DTDP-L-rhamnose biosynthesis in Tenacibaculum gallaicum

Class: Carbohydrate biosynthesis. Proteins placed by automatic annotation (unreviewed entries).

Member: dTDP-4-dehydrorhamnose 3,5-epimerase (EC 5.1.3.13). Genes: C7448_10934 (A0A3E0HH18)
  dTDP-4-dehydro-6-deoxy-alpha-D-glucose = dTDP-4-dehydro-beta-L-rhamnose [RHEA:16969]
Member: dTDP-4-dehydrorhamnose reductase (EC 1.1.1.133). Genes: C7448_11042 (A0A3E0HGZ5)
  dTDP-beta-L-rhamnose + NADP(+) = dTDP-4-dehydro-beta-L-rhamnose + NADPH + H(+) [RHEA:21796]
